One subsystem of EMBL GEMs Mycobacterium celeriflavum DSM 46765, a genome-scale metabolic model of Mycobacterium celeriflavum DSM 46765: 6 reactions and 8 genes.
The model file names no subsystems; reactions are grouped by the subsystem or pathway that their identifiers have in BiGG, VMH, KEGG or MetaCyc, so a group may be only a fragment of its pathway.

reaction | equation | compartment | EC | gene rule | PMID
Fatty acid  CoA ligase  hexadecanoate | ATP + CoA + Hexadecanoate (n-C16:0) → AMP + Palmitoyl-CoA (n-C16:0CoA) + Diphosphate | cytosol | 6.2.1.3 | WP_083000172.1 or WP_083000317.1 or WP_083000720.1 or WP_083001440.1 or WP_083002245.1 or WP_083002300.1 or WP_083004776.1 | -
Fatty acid  CoA ligase  hexadecenoate | ATP + CoA + Hexadecenoate (n-C16:1) → AMP + Hexadecenoyl-CoA (n-C16:1CoA) + Diphosphate | cytosol | - | WP_083000317.1 or WP_083002245.1 or WP_083002300.1 or WP_083004776.1 | -
Fatty acid  CoA ligase  octadecanoate | ATP + CoA + Octadecanoate (n-C18:0) → AMP + Diphosphate + Stearoyl-CoA (n-C18:0CoA) | cytosol | 6.2.1.3 | WP_083002245.1 | -
Fatty acid  CoA ligase  octadecenoate | ATP + CoA + Octadecenoate (n-C18:1) → AMP + Octadecenoyl-CoA (n-C18:1CoA) + Diphosphate | cytosol | - | WP_067217135.1 or WP_083000317.1 or WP_083002245.1 or WP_083002300.1 or WP_083004776.1 | -
Fatty-acid--CoA ligase | ATP + CoA + Arachidic acid → AMP + Diphosphate + Arachidyl coenzyme A | cytosol | - | WP_083002245.1 | -
Fatty-acid--CoA ligase (octanoate) | ATP + CoA + Octanoate (n-C8:0) → AMP + Octanoyl-CoA (n-C8:0CoA) + Diphosphate | cytosol | 6.2.1.3 | WP_083001440.1 or WP_083002245.1 | -

Subsystem: Fatty acid activation